N-acetylmuramate degradation in Chroococcidiopsis thermalis PCC 7203

Class: Amino-sugar metabolism. Proteins placed by automatic annotation (unreviewed entries).

Member: N-acetylmuramic acid 6-phosphate etherase (EC 4.2.1.126). Genes: murQ (Chro_4077, K9U4X6)
  N-acetyl-D-muramate 6-phosphate + H2O = N-acetyl-D-glucosamine 6-phosphate + (R)-lactate [RHEA:26410]
